Glycerol degradation via glycerol kinase pathway in Nostoc punctiforme PCC 73102

Class: Polyol metabolism. Proteins placed by automatic annotation (unreviewed entries).

Sub-pathway: sn-glycerol 3-phosphate from glycerol
Step 1 of 1: glycerol kinase (EC 2.7.1.30). Genes: glpK (Npun_R1564, B2J0N6)
  glycerol + ATP = sn-glycerol 3-phosphate + ADP + H(+) [RHEA:21644]
